Organism: Parageobacillus thermoglucosidasius NCIMB 11955, genome GCF_001700985.1 (Bacilli); 7 of 12 orthologous groups of one pathway present.

- RlmH, 23S rRNA pseudoU1915 N3-methylase RlmH (COG1576; EC 2.1.1.177): BCV53_RS03245 (WP_013877710.1, 159 aa)
  pseudouridine(1915) in 23S rRNA + S-adenosyl-L-methionine = N(3)-methylpseudouridine(1915) in 23S rRNA + S-adenosyl-L-homocysteine + H(+)
- RlmK, 23S rRNA G2069 N7-methylase RlmK or C1962 C5-methylase RlmI (COG1092; EC 2.1.1.264): BCV53_RS06570 (WP_013877376.1, 394 aa)
  guanosine(2069) in 23S rRNA + S-adenosyl-L-methionine = N(2)-methylguanosine(2069) in 23S rRNA + S-adenosyl-L-homocysteine + H(+)
- RlmN, 23S rRNA A2503 and tRNA A37 adenine C2-methylase RlmN (COG0820; EC 2.1.1.192): BCV53_RS08865 (WP_173662703.1, 358 aa)
  (1) adenosine(2503) in 23S rRNA + 2 reduced [2Fe-2S]-[ferredoxin] + 2 S-adenosyl-L-methionine = 2-methyladenosine(2503) in 23S rRNA + 5'-deoxyadenosine + L-methionine + 2 oxidized [2Fe-2S]-[ferredoxin] + S-adenosyl-L-homocysteine. (2) adenosine(37) in tRNA + 2 reduced [2Fe-2S]-[ferredoxin] + 2 S-adenosyl-L-methionine = 2-methyladenosine(37) in tRNA + 5'-deoxyadenosine + L-methionine + 2 oxidized [2Fe-2S]-[ferredoxin] + S-adenosyl-L-homocysteine
- RlhA, 23S rRNA C2501 and tRNA U34 5'-hydroxylation protein RlhA/YrrN/YrrO (COG0826): BCV53_RS15025 (WP_003249792.1, 331 aa), BCV53_RS17255 (WP_003248969.1, 422 aa), BCV53_RS17260 (WP_042383485.1, 309 aa)
- RluA, 23S rRNA- or tRNA-specific pseudouridine synthase RluA (COG0564; EC 5.4.99.28;EC 5.4.99.29): BCV53_RS06335 (WP_232511574.1, 335 aa), BCV53_RS07470 (WP_013401437.1, 300 aa), BCV53_RS08715 (WP_003251878.1, 304 aa)
  uridine(32) in tRNA = pseudouridine(32) in tRNA; uridine(746) in 23S rRNA = pseudouridine(746) in 23S rRNA
- MrnC, 23S rRNA maturation mini-RNase III (COG1939; EC 3.1.26.-): BCV53_RS02515 (WP_003247521.1, 139 aa)
- YhaM, 23S rRNA maturation 3'-5' exoribonuclease YhaM (COG3481): BCV53_RS06735 (WP_003252559.1, 327 aa)
Not found in this genome: RlmE (COG0293), RlmF (COG3129), RlmJ (COG2961), RlmL (COG0116), RlmM (COG2933)

Pathway or system: 23S rRNA modification.
